Riboflavin/FAD biosynthesis in Lutimonas YSD2104

Genome GCF_030503675.1 (Bacteroidota); 8 of 12 orthologous groups present.

- ribA, GTP cyclohydrolase II (COG0807; EC 3.5.4.25): QZH61_RS04500 (WP_302045104.1, 381 aa)
  GTP + 4 H2O = 2,5-diamino-6-hydroxy-4-(5-phosphoribosylamino)-pyrimidine + formate + 2 phosphate + 3 H(+)
- ArfB, 2-amino-5-formylamino-6-ribosylaminopyrimidin-4-one 5'-monophosphate deformylase (COG1402; EC 3.5.1.102): QZH61_RS03350 (WP_302044898.1, 254 aa)
  2-amino-5-formylamino-6-(5-phospho-D-ribosylamino)pyrimidin-4(3H)-one + H2O = 2,5-diamino-6-(1-D-ribosylamino)pyrimidin-4(3H)-one 5'-phosphate + formate + H(+)
- RibD1, Diaminohydroxyphosphoribosylaminopyrimidine deaminase (COG0117; EC 3.5.4.26): QZH61_RS10630 (WP_302043311.1, 346 aa)
  2,5-diamino-6-hydroxy-4-(5-phosphoribosylamino)-pyrimidine + H2O + H(+) = 5-amino-6-(5-phospho-D-ribosylamino)uracil + NH4(+)
- RibD2, 5-amino-6-(5-phosphoribosylamino)uracil reductase (COG1985; EC 1.1.1.193): QZH61_RS10630 (WP_302043311.1, 346 aa)
  5-amino-6-(5-phospho-D-ribitylamino)uracil + NADP(+) = 5-amino-6-(5-phospho-D-ribosylamino)uracil + NADPH + H(+)
- RibB, 3,4-dihydroxy-2-butanone 4-phosphate synthase (COG0108; EC 4.1.99.12): QZH61_RS04500 (WP_302045104.1, 381 aa)
  D-ribulose 5-phosphate = (2S)-2-hydroxy-3-oxobutyl phosphate + formate + H(+)
- RibE, 6,7-dimethyl-8-ribityllumazine synthase (COG0054; EC 2.5.1.78): QZH61_RS09375 (WP_302043070.1, 160 aa)
  (2S)-2-hydroxy-3-oxobutyl phosphate + 5-amino-6-(D-ribitylamino)uracil = 6,7-dimethyl-8-(1-D-ribityl)lumazine + phosphate + 2 H2O + H(+)
- RibC, Riboflavin synthase (COG0307; EC 2.5.1.9): QZH61_RS14495 (WP_302044038.1, 194 aa)
  2 6,7-dimethyl-8-(1-D-ribityl)lumazine + H(+) = 5-amino-6-(D-ribitylamino)uracil + riboflavin
- RibF1, FAD synthase (COG0196; EC 2.7.7.2): QZH61_RS13025 (WP_302043756.1, 313 aa)
  FMN + ATP + H(+) = FAD + diphosphate
Not found in this genome: gch3 (COG2429), RibCA (COG1731), RifK (COG1339), RibL (COG0615)
